Cell wall organisation > pectin > rhamnogalacturonan II > biosynthesis > 2-keto-3-deoxymanno-octulosonic acid (KDO) biosynthesis
Vaccinium macrocarpon, MapMan bin assignment (PLAZA 5.0)

Identifier: 21.3.3.1.2
Parent bin: Cell wall organisation > pectin > rhamnogalacturonan II > biosynthesis
Child terms with annotated genes: Cell wall organisation > pectin > rhamnogalacturonan II > biosynthesis > 2-keto-3-deoxymanno-octulosonic acid (KDO) biosynthesis > D-arabinose-5-phosphate isomerase (1); Cell wall organisation > pectin > rhamnogalacturonan II > biosynthesis > 2-keto-3-deoxymanno-octulosonic acid (KDO) biosynthesis > KDO-8-phosphate synthase (4); Cell wall organisation > pectin > rhamnogalacturonan II > biosynthesis > 2-keto-3-deoxymanno-octulosonic acid (KDO) biosynthesis > CMP-KDO synthetase (1)

Cell wall organisation > pectin > rhamnogalacturonan II > biosynthesis > 2-keto-3-deoxymanno-octulosonic acid (KDO) biosynthesis > D-arabinose-5-phosphate isomerase (1):
vmacro10363

Cell wall organisation > pectin > rhamnogalacturonan II > biosynthesis > 2-keto-3-deoxymanno-octulosonic acid (KDO) biosynthesis > KDO-8-phosphate synthase (4):
- vmacro07967
- vmacro11688
- vmacro08704
- vmacro23274

Cell wall organisation > pectin > rhamnogalacturonan II > biosynthesis > 2-keto-3-deoxymanno-octulosonic acid (KDO) biosynthesis > CMP-KDO synthetase (1):
vmacro11847
